Peptidyl-diphthamide biosynthesis in Tuber borchii

Class: Protein modification. Proteins placed by automatic annotation (unreviewed entries).

Member: 2-(3-amino-3-carboxypropyl)histidine synthase (EC 2.5.1.108). Genes: B9Z19DRAFT_1093556 (A0A2T6ZFA8)
  L-histidyl-[translation elongation factor 2] + S-adenosyl-L-methionine = 2-[(3S)-amino-3-carboxypropyl]-L-histidyl-[translation elongation factor 2] + S-methyl-5'-thioadenosine + H(+) [RHEA:36783]
Member: diphthine methyl ester synthase (EC 2.1.1.314). Genes: B9Z19DRAFT_962544 (A0A2T7A7S6)
  2-[(3S)-amino-3-carboxypropyl]-L-histidyl-[translation elongation factor 2] + 4 S-adenosyl-L-methionine = diphthine methyl ester-[translation elongation factor 2] + 4 S-adenosyl-L-homocysteine + 3 H(+) [RHEA:42652]
Member. Genes: B9Z19DRAFT_1086921 (A0A2T6ZNW4)
  [3Fe-4S](1+)-[protein] + Fe(2+)-[Dph3] = [3Fe-4S](0)-[protein] + Fe(3+)-[Dph3] [RHEA:71235]
  2 [3Fe-4S](0)-[protein] + 2 Fe(2+)-[Dph3] + NADH = 2 [4Fe-4S](1+)-[protein] + 2 [Dph3] + NAD(+) + H(+) [RHEA:71239]
Other members. Genes: B9Z19DRAFT_1086446 (A0A2T6ZPD9)
